MapMan bin: Protein modification > phosphorylation > TKL protein kinase superfamily > protein kinase (LRR-VII)
Species: Zea mays
Database: MapMan bin assignment (PLAZA 5.0)
Identifier: 18.4.1.7
Parent bin: Protein modification > phosphorylation > TKL protein kinase superfamily

Genes assigned to this bin (10):
LOC103646048, LOC100304322, LOC103653358, LOC100501765, LOC103639592, LOC100274594, LOC103638477, LOC103630489, LOC103654758, LOC103631259
